Pentose phosphate pathway in Helopsaltes ochotensis

Class: Carbohydrate degradation. Proteins placed by automatic annotation (unreviewed entries).

Sub-pathway: D-ribose 5-phosphate from D-ribulose 5-phosphate (non-oxidative stage)
Step 1 of 1: ribose-5-phosphate isomerase (EC 5.3.1.6). Genes: Rpia (LOCOCH_R13074, A0A7L1RXS2)
  aldehydo-D-ribose 5-phosphate = D-ribulose 5-phosphate [RHEA:14657]

Sub-pathway: D-glyceraldehyde 3-phosphate and beta-D-fructose 6-phosphate from D-ribose 5-phosphate and D-xylulose 5-phosphate (non-oxidative stage)
Step 2 of 3: transaldolase (EC 2.2.1.2). Genes: Taldo1 (LOCOCH_R11757, A0A7L1SFQ4)
  D-sedoheptulose 7-phosphate + D-glyceraldehyde 3-phosphate = D-erythrose 4-phosphate + beta-D-fructose 6-phosphate [RHEA:17053]

Sub-pathway: D-ribulose 5-phosphate from D-glucose 6-phosphate (oxidative stage)
Step 3 of 3: phosphogluconate dehydrogenase (NADP(+)-dependent, decarboxylating) (EC 1.1.1.44). Genes: Pgd (LOCOCH_R10705, A0A7L1RN06)
  6-phospho-D-gluconate + NADP(+) = D-ribulose 5-phosphate + CO2 + NADPH [RHEA:10116]

Not placed at a step:
Other members. Genes: H6pd (LOCOCH_R10700, A0A7L1RLW5)
